L-lysine biosynthesis via AAA pathway in Flavobacterium piscinae

Class: Amino-acid biosynthesis. Proteins placed by automatic annotation (unreviewed entries).

Sub-pathway: L-lysine from L-alpha-aminoadipate (fungal route)
Step 3 of 3: saccharopine dehydrogenase (NAD(+), L-lysine-forming) (EC 1.5.1.7). Genes: EQG68_11565 (A0A4Q1KMD2)
  L-saccharopine + NAD(+) + H2O = L-lysine + 2-oxoglutarate + NADH + H(+) [RHEA:12440]
